Organism: Arthrobacter cheniae. Proteins placed by automatic annotation (unreviewed entries).

Sub-pathway: L-serine from 3-phospho-D-glycerate
Step 1 of 3: phosphoglycerate dehydrogenase (EC 1.1.1.95); 2-oxoglutarate reductase (EC 1.1.1.399). Genes: D6T63_04845 (A0A3A5MEB5)
  (2R)-3-phosphoglycerate + NAD(+) = 3-phosphooxypyruvate + NADH + H(+) [RHEA:12641]
  (R)-2-hydroxyglutarate + NAD(+) = 2-oxoglutarate + NADH + H(+) [RHEA:49612]
Step 2 of 3: phosphoserine transaminase (EC 2.6.1.52). Genes: D6T63_15200 (A0A3A5M3Z2)
  O-phospho-L-serine + 2-oxoglutarate = 3-phosphooxypyruvate + L-glutamate [RHEA:14329]
  4-(phosphooxy)-L-threonine + 2-oxoglutarate = (R)-3-hydroxy-2-oxo-4-phosphooxybutanoate + L-glutamate [RHEA:16573]
Step 3 of 3: phosphoserine phosphatase (EC 3.1.3.3). Genes: serB (D6T63_16375, A0A3A5M7C6)
  O-phospho-D-serine + H2O = D-serine + phosphate [RHEA:24873]
  O-phospho-L-serine + H2O = L-serine + phosphate [RHEA:21208]

Pathway: L-serine biosynthesis (amino-acid biosynthesis) in Arthrobacter cheniae.
